Glutathione biosynthesis in Colletotrichum sublineola

Class: Sulfur metabolism. Proteins placed by automatic annotation (unreviewed entries).

Sub-pathway: glutathione from L-cysteine and L-glutamate
Step 1 of 2: glutamate--cysteine ligase (EC 6.3.2.2). Genes: CSUB01_03233 (A0A066X2D9)
  L-cysteine + L-glutamate + ATP = gamma-L-glutamyl-L-cysteine + ADP + phosphate + H(+) [RHEA:13285]
Step 2 of 2: glutathione synthase (EC 6.3.2.3). Genes: CSUB01_01576 (A0A066XRJ4)
  gamma-L-glutamyl-L-cysteine + glycine + ATP = glutathione + ADP + phosphate + H(+) [RHEA:13557]

Not placed at a step:
Other members. Genes: CSUB01_07761 (A0A066X196)
